Organism: Zea mays
Source: MapMan bin assignment (MapMan store resource 537)

Genes assigned to this bin (2):
- Zm00001d036653
- LOC103638875 (protein ABERRANT PANICLE ORGANIZATION 1)

MapMan bin: Protein homeostasis > ubiquitin-proteasome system > ubiquitin-fold protein conjugation > Cullin-based ubiquitylation complexes > SKP1-CUL1-FBX (SCF) E3 ubiquitin ligase complexes > F-BOX substrate adaptor activities > substrate adaptor (UFO)
Identifier: 19.2.2.8.1.4.1
Parent bin: Protein homeostasis > ubiquitin-proteasome system > ubiquitin-fold protein conjugation > Cullin-based ubiquitylation complexes > SKP1-CUL1-FBX (SCF) E3 ubiquitin ligase complexes > F-BOX substrate adaptor activities
